# Protein biosynthesis > organelle machinery > plastidial ribosome > small ribosomal subunit proteome > component psRPS20

Organism: Oropetium thomaeum
Source: MapMan bin assignment (PLAZA 5.0)

Genes assigned to this bin (1):
- Ot_Chr3_g11607

Identifier: 17.7.2.2.20
Parent bin: Protein biosynthesis > organelle machinery > plastidial ribosome > small ribosomal subunit proteome
